Organism: Yersinia pestis CO92
Source: YPES214092Cyc 21.5 (computationally predicted pathway/genome database)

Reactions in order:
1. lipid IVA + CMP-3-deoxy-D-manno-octulosonate => H+ + α-Kdo-(2→6)-lipid IVA + CMP (EC 2.4.99.12)
   enzyme: 3-deoxy-D-manno-octulosonic-acid transferase, encoded by kdtA (YPO0055)
2. α-Kdo-(2→6)-lipid IVA + CMP-3-deoxy-D-manno-octulosonate => H+ + α-Kdo-(2->4)-α-Kdo-(2->6)-lipid IVA + CMP (EC 2.4.99.13)
   no enzyme is linked to this step in the database

Genes (1): waaA

Pathway name: KDO transfer to lipid IVA I

Identifier: KDOSYN-PWY
Pathway class: Kdo Transfer to Lipid IVA
Part of: superpathway of lipopolysaccharide biosynthesis; superpathway of (KDO)2-lipid A biosynthesis
Linked pathways: α-Kdo-(2->4)-α-Kdo-(2->6)-lipid IVA -> (KDO)2-lipid A biosynthesis I; lipid IVA -> lipid IVA biosynthesis; lipid A disaccharide -> lipid IVA biosynthesis; CMP-3-deoxy-D-manno-octulosonate -> CMP-KDO biosynthesis I
Evidence: computational
